EMBL GEMs Chlorobium limicola DSM 245: Aromatic Compound degradation
Organism: Chlorobium limicola DSM 245
3 reactions and 1 gene.
The model file names no subsystems; reactions are grouped by the subsystem or pathway that their identifiers have in BiGG, VMH, KEGG or MetaCyc, so a group may be only a fragment of its pathway.

1. P-cresol methylhydroxylase / 4-hydroxybenzyl alcohol dehydrogenase(membrane bound, enzyme)
   Menaquinone 8 [cytosol] + 4-Hydroxy-benzyl alcohol [periplasm] => Menaquinol 8 [cytosol] + 4-Hydroxybenzaldehyde [periplasm]

2. Succinyl:benzoate CoA transferase
   4 H+ + Succinyl-CoA + Benzoate <=> Succinate + Benzoyl-CoA  (cytosol)
   Genes: WP_012467379.1

3. Succinyl:4-hydroxybenzoate CoA transferase
   4-Hydroxybenzoate + Succinyl-CoA <=> Succinate + 4 hydroxybenoyl CoA  (cytosol)
   Genes: WP_012467379.1